EMBL GEMs Domibacillus indicus SD 111: Cofactor and Prosthetic Group Biosynthesis
Organism: Domibacillus indicus SD 111
102 reactions and 93 genes.
The model file names no subsystems; reactions are grouped by the subsystem or pathway that their identifiers have in BiGG, VMH, KEGG or MetaCyc, so a group may be only a fragment of its pathway.

1. Acyl-carrier protein synthase, EC 2.7.8.7
   Apoprotein + Coenzyme A -> Acyl carrier protein + H+ + Adenosine 3',5'-bisphosphate  (cytosol)
   Genes: WP_046175790.1

2. 4-amino-4-deoxychorismate synthase, EC 2.6.1.85
   Chorismate + L-Glutamine -> 4-amino-4-deoxychorismate + L-Glutamate  (cytosol)
   Genes: WP_046174724.1 and WP_082087887.1

3. 4-aminobenzoate synthase, EC 4.1.3.38
   4-amino-4-deoxychorismate -> 4-Aminobenzoate + H+ + Pyruvate  (cytosol)
   Genes: WP_046173905.1 or WP_046174725.1

4. 1-deoxy-D-xylulose 5-phosphate synthase, EC 2.2.1.7
   Glyceraldehyde 3-phosphate + H+ + Pyruvate -> CO2 + 1-deoxy-D-xylulose 5-phosphate  (cytosol)
   Genes: WP_046173795.1

5. 1-deoxy-D-xylulose reductoisomerase, EC 1.1.1.267
   1-deoxy-D-xylulose 5-phosphate + H+ + Nicotinamide adenine dinucleotide phosphate - reduced -> 2-C-methyl-D-erythritol 4-phosphate + Nicotinamide adenine dinucleotide phosphate  (cytosol)
   Genes: WP_046175024.1

6. 2-C-methyl-D-erythritol 4-phosphate cytidylyltransferase, EC 2.7.7.60
   2-C-methyl-D-erythritol 4-phosphate + CTP + H+ -> 4-(cytidine 5'-diphospho)-2-C-methyl-D-erythritol + Diphosphate  (cytosol)
   Genes: WP_046176527.1

7. 4-(cytidine 5'-diphospho)-2-C-methyl-D-erythritol kinase, EC 2.7.1.148
   4-(cytidine 5'-diphospho)-2-C-methyl-D-erythritol + ATP -> 2-phospho-4-(cytidine 5'-diphospho)-2-C-methyl-D-erythritol + ADP + H+  (cytosol)
   Genes: WP_046173302.1

8. 2-C-methyl-D-erythritol 2,4-cyclodiphosphate synthase, EC 4.6.1.12
   2-phospho-4-(cytidine 5'-diphospho)-2-C-methyl-D-erythritol -> 2-C-methyl-D-erythritol 2,4-cyclodiphosphate + CMP  (cytosol)
   Genes: WP_046176528.1

9. 2C-methyl-D-erythritol 2,4 cyclodiphosphate dehydratase
   2-C-methyl-D-erythritol 2,4-cyclodiphosphate + Nicotinamide adenine dinucleotide - reduced -> 1-hydroxy-2-methyl-2-(E)-butenyl 4-diphosphate + H2O + Nicotinamide adenine dinucleotide  (cytosol)
   Genes: WP_046173846.1

10. 1-hydroxy-2-methyl-2-(E)-butenyl 4-diphosphate reductase (dmpp), EC 1.17.1.2
   H+ + 1-hydroxy-2-methyl-2-(E)-butenyl 4-diphosphate + Nicotinamide adenine dinucleotide - reduced -> Dimethylallyl diphosphate + H2O + Nicotinamide adenine dinucleotide  (cytosol)
   Genes: WP_046173732.1 or WP_046173854.1

11. Dimethylallyltranstransferase, EC 2.5.1.1
   Dimethylallyl diphosphate + Isopentenyl diphosphate -> Geranyl diphosphate + Diphosphate  (cytosol)
   Genes: WP_046173796.1

12. Geranyltranstransferase, EC 2.5.1.10
   Geranyl diphosphate + Isopentenyl diphosphate -> Farnesyl diphosphate + Diphosphate  (cytosol)
   Genes: WP_046173796.1 or WP_046175389.1

13. Octaprenyl pyrophosphate synthase, EC 2.5.1.90
   Farnesyl diphosphate + 5 Isopentenyl diphosphate -> All-trans-Octaprenyl diphosphate + 5 Diphosphate  (cytosol)

14. 1,4-dihydroxy-2-naphthoate octaprenyltransferase
   1,4-Dihydroxy-2-naphthoate + All-trans-Octaprenyl diphosphate -> 2-Demethylmenaquinone 8 + CO2 + H+ + Diphosphate  (cytosol)

15. S-adenosylmethione:2-demethylmenaquinone methyltransferase
   2-Demethylmenaquinone 8 + S-Adenosyl-L-methionine -> S-Adenosyl-L-homocysteine + H+ + Menaquinone 8  (cytosol)
   Genes: WP_046174279.1 or WP_046174732.1 or WP_046176445.1

16. Undecaprenyl diphosphate synthase, EC 2.5.1, 2.5.1.31, 2.5.1.
   Farnesyl diphosphate + 8 Isopentenyl diphosphate -> 8 Diphosphate + Undecaprenyl diphosphate  (cytosol)

17. Isopentenyl-diphosphate D-isomerase, EC 5.3.3.2
   Isopentenyl diphosphate <-> Dimethylallyl diphosphate  (cytosol)
   Genes: WP_046173731.1

18. 1-hydroxy-2-methyl-2-(E)-butenyl 4-diphosphate reductase (ipdp), EC 1.17.1.2
   H+ + 1-hydroxy-2-methyl-2-(E)-butenyl 4-diphosphate + Nicotinamide adenine dinucleotide - reduced -> H2O + Isopentenyl diphosphate + Nicotinamide adenine dinucleotide  (cytosol)
   Genes: WP_046173732.1 or WP_046173854.1

19. Thiazole phosphate synthesis
   ATP + Dehydroglycine + 1-deoxy-D-xylulose 5-phosphate + H+ + IscS with bound sulfur + Nicotinamide adenine dinucleotide phosphate - reduced -> 4-Methyl-5-(2-phosphoethyl)-thiazole + AMP + CO2 + 2 H2O + IscS sulfur acceptor protein + Nicotinamide adenine dinucleotide phosphate + Diphosphate  (cytosol)
   Genes: (WP_046173913.1 and WP_046175826.1 and WP_046175828.1 and WP_052712240.1) or (WP_046173913.1 and WP_046175826.1 and WP_046175870.1 and WP_052712240.1)

20. Thiamine-phosphate diphosphorylase, EC 2.5.1.3
   2-Methyl-4-amino-5-hydroxymethylpyrimidine diphosphate + 4-Methyl-5-(2-phosphoethyl)-thiazole + H+ -> Diphosphate + Thiamin monophosphate  (cytosol)
   Genes: WP_046175230.1 or WP_052712240.1

21. Thiamine-phosphate kinase, EC 2.7.4.16
   ATP + Thiamin monophosphate -> ADP + Thiamine diphosphate  (cytosol)

22. Thiamin pyrophosphatase, EC 3.6.1.15
   H2O + Thiamine diphosphate -> H+ + Phosphate + Thiamin monophosphate  (cytosol)
   Genes: WP_046175611.1

23. ISC Cysteine desulfuration
   L-Cysteine + IscS sulfur acceptor protein -> L-Alanine + IscS with bound sulfur  (cytosol)
   Genes: WP_046173913.1 or WP_046176679.1

24. Alanine transaminase
   L-Alanine + Pyridoxal 5'-phosphate -> Pyridoxamine 5'-phosphate + Pyruvate  (cytosol)

25. Hypothetical enyme, EC 3.1.3.74
   H2O + Pyridoxamine 5'-phosphate -> Phosphate + Pyridoxamine  (cytosol)
   Genes: WP_046175622.1

26. Pyridoxamine kinase, EC 2.7.1.35
   ATP + Pyridoxamine -> ADP + H+ + Pyridoxamine 5'-phosphate  (cytosol)

27. Pyridoxamine 5'-phosphate oxidase, EC 1.4.3.5
   H2O + O2 + Pyridoxamine 5'-phosphate -> Hydrogen peroxide + Ammonium + Pyridoxal 5'-phosphate  (cytosol)
   Genes: WP_082087778.1

28. ISC [2Fe-2S] regeneration
   [2Fe-1S] desulfurated iron-sulfur cluster + IscS with bound sulfur + IscU scaffold protein -> 4 H+ + IscS sulfur acceptor protein + IscU with bound [2Fe-2S] cluster  (cytosol)
   Genes: (WP_046173913.1 and WP_046175635.1) or (WP_046175635.1 and WP_046176679.1)

29. ISC [2Fe-2S] Synthesis II
   Flavin adenine dinucleotide reduced + 2 Fe2+ + 2 IscS with bound sulfur + IscU with bound [2Fe-2S] cluster -> Flavin adenine dinucleotide oxidized + 6 H+ + 2 IscS sulfur acceptor protein + IscU with two bound [2Fe-2S] clusters  (cytosol)
   Genes: WP_046173913.1 and WP_046175635.1

30. ISC [4Fe-4S] Reduction
   Flavin adenine dinucleotide reduced + 2 H+ + IscU with two bound [2Fe-2S] clusters -> Flavin adenine dinucleotide oxidized + IscU with bound [4Fe-4S] cluster  (cytosol)
   Genes: WP_046175635.1 or (WP_046173913.1 and WP_046175635.1)

31. ISC [4Fe-4S] Transfer
   4 H+ + IscU with bound [4Fe-4S] cluster -> [4Fe-4S] iron-sulfur cluster + IscU scaffold protein  (cytosol)
   Genes: WP_046173913.1 and WP_046175635.1

32. Lipoate synthase
   [4Fe-4S] iron-sulfur cluster + 2 S-Adenosyl-L-methionine + H+ + Nicotinamide adenine dinucleotide + Octanoate (protein bound) -> [2Fe-2S] iron-sulfur cluster + 2 5'-Deoxyadenosine + 2 Fe2+ + Lipoate (protein bound) + 2 L-Methionine + Nicotinamide adenine dinucleotide - reduced  (cytosol)
   Genes: WP_046175627.1

33. Biotin synthase
   [2Fe-2S] iron-sulfur cluster + S-Adenosyl-L-methionine + Dethiobiotin -> [2Fe-1S] desulfurated iron-sulfur cluster + Biotin + 5'-Deoxyadenosine + H+ + L-Methionine  (cytosol)

34. Biotin synthase, EC 2.8.1.6
   Dethiobiotin + 2 Sulfur <-> Biotin + Hydrogen sulfide  (cytosol)
   Genes: WP_046173875.1

35. 5'-deoxyadenosine nuclosidase
   5'-Deoxyadenosine + H2O -> 5'-deoxyribose + Adenine  (cytosol)
   Genes: WP_046174831.1

36. Ferrochelatase, EC 4.99.1.1
   Fe2+ + Protoporphyrin -> 2 H+ + Protoheme  (cytosol)

37. Sirohydrochlorin ferrochelatase, EC 4.99.1.4
   Fe2+ + Sirohydrochlorin -> 3 H+ + Siroheme  (cytosol)
   Genes: WP_046173332.1 or WP_046173359.1

38. ISC [2Fe-2S] Transfer
   4 H+ + IscU with bound [2Fe-2S] cluster -> [2Fe-2S] iron-sulfur cluster + IscU scaffold protein  (cytosol)
   Genes: WP_046173913.1 and WP_046175635.1

39. Dihydrofolate synthase, EC 6.3.2.17
   ATP + Dihydropteroate + L-Glutamate -> ADP + 7,8-Dihydrofolate + H+ + Phosphate  (cytosol)
   Genes: WP_046173980.1

40. Dihydrofolate reductase, EC 1.5.1.3
   7,8-Dihydrofolate + H+ + Nicotinamide adenine dinucleotide phosphate - reduced <-> Nicotinamide adenine dinucleotide phosphate + 5,6,7,8-Tetrahydrofolate  (cytosol)
   Genes: WP_046173661.1 or WP_046174282.1

41. Glutamyl-tRNA synthetase, EC 6.1.1.24
   ATP + L-Glutamate + TRNA (Glu) -> AMP + L-Glutamyl-tRNA(Glu) + Diphosphate  (cytosol)
   Genes: WP_046176529.1

42. Glutamyl-tRNA reductase, EC 1.2.1.70
   L-Glutamyl-tRNA(Glu) + H+ + Nicotinamide adenine dinucleotide phosphate - reduced -> L-Glutamate 1-semialdehyde + Nicotinamide adenine dinucleotide phosphate + TRNA (Glu)  (cytosol)
   Genes: WP_046173989.1

43. Glutamate-1-semialdehyde aminotransferase, EC 5.4.3.8
   L-Glutamate 1-semialdehyde <-> 5-Amino-4-oxopentanoate  (cytosol)
   Genes: WP_046173984.1 or WP_046176709.1

44. Porphobilinogen synthase, EC 4.2.1.24
   2 5-Amino-4-oxopentanoate -> H+ + 2 H2O + Porphobilinogen  (cytosol)
   Genes: WP_046173985.1

45. Hydroxymethylbilane synthase, EC 4.3.1.8
   H2O + 4 Porphobilinogen -> Hydroxymethylbilane + 4 Ammonium  (cytosol)
   Genes: WP_046173987.1

46. Uroporphyrinogen-III synthase, EC 4.2.1.75
   Hydroxymethylbilane -> H2O + Uroporphyrinogen III  (cytosol)
   Genes: WP_046173986.1

47. Uroporphyrinogen methyltransferase, EC 2.1.1.107
   2 S-Adenosyl-L-methionine + Uroporphyrinogen III -> 2 S-Adenosyl-L-homocysteine + Dihydrosirohydrochlorin + H+  (cytosol)
   Genes: WP_046173332.1

48. Sirohydrochlorin dehydrogenase (NAD), EC 1.3.1.76
   Dihydrosirohydrochlorin + Nicotinamide adenine dinucleotide -> H+ + Nicotinamide adenine dinucleotide - reduced + Sirohydrochlorin  (cytosol)
   Genes: WP_046173332.1 or WP_046173359.1

49. SHCHD3
   Dihydrosirohydrochlorin + Nicotinamide adenine dinucleotide -> H+ + Nicotinamide adenine dinucleotide - reduced + Sirohydrochlorin 2  (cytosol)
   Genes: WP_046173332.1

50. Uroporphyrinogen decarboxylase (uroporphyrinogen III), EC 4.1.1.37
   4 H+ + Uroporphyrinogen III -> 4 CO2 + Coproporphyrinogen III  (cytosol)
   Genes: WP_046175408.1

51. Coproporphyrinogen oxidase (O2 required), EC 1.3.3.3
   Coproporphyrinogen III + 2 H+ + O2 -> 2 CO2 + 2 H2O + Protoporphyrinogen IX  (cytosol)
   Genes: WP_046173880.1

52. Protoporphyrinogen oxidase (aerobic), EC 1.3.3.4
   1.5 O2 + Protoporphyrinogen IX -> 3 H2O + Protoporphyrin  (cytosol)
   Genes: WP_046174217.1 or WP_046174597.1

53. Oxygen Independent coproporphyrinogen-III oxidase, EC 1.3.99.22
   2 S-Adenosyl-L-methionine + Coproporphyrinogen III -> 2 CO2 + 2 5'-Deoxyadenosine + 2 L-Methionine + Protoporphyrinogen IX  (cytosol)
   Genes: WP_046175215.1

54. S-adenosylmethione:2-demthylmenaquinole methyltransferase (menaquinone 8), EC 2.1.1.163
   2-Demethylmenaquinol 8 + S-Adenosyl-L-methionine -> S-Adenosyl-L-homocysteine + H+ + Menaquinol 8  (cytosol)
   Genes: WP_046176445.1

55. Aspartate 1-decarboxylase, EC 4.1.1.15
   L-Aspartate + H+ -> Beta-Alanine + CO2  (cytosol)
   Genes: WP_046173696.1

56. Pantothenate synthase, EC 6.3.2.1
   Beta-Alanine + ATP + (R)-Pantoate -> AMP + H+ + (R)-Pantothenate + Diphosphate  (cytosol)
   Genes: WP_046173697.1

57. Pantothenate kinase, EC 2.7.1.33
   ATP + (R)-Pantothenate -> D-4'-Phosphopantothenate + ADP + H+  (cytosol)
   Genes: WP_046173323.1 or WP_046176087.1

58. L-aspartate oxidase, EC 1.4.3.16
   L-Aspartate + O2 -> H+ + Hydrogen peroxide + Iminoaspartate  (cytosol)
   Genes: WP_046174149.1

59. Quinolinate synthase, EC 2.5.1.72
   Dihydroxyacetone phosphate + Iminoaspartate -> 2 H2O + Phosphate + Quinolinate  (cytosol)
   Genes: WP_046173945.1

60. Nicotinate-nucleotide diphosphorylase (carboxylating), EC 2.4.2.19
   2 H+ + 5-Phospho-alpha-D-ribose 1-diphosphate + Quinolinate -> CO2 + Nicotinate D-ribonucleotide + Diphosphate  (cytosol)
   Genes: WP_046173946.1

61. Biotin synthase, EC 2.8.1.6
   S-Adenosyl-L-methionine + Dethiobiotin + Sulfur -> Biotin + 5'-Deoxyadenosine + H+ + L-Methionine  (cytosol)
   Genes: WP_046176646.1

62. 3,4-Dihydroxy-2-butanone-4-phosphate synthase, EC 4.1.99.12
   D-Ribulose 5-phosphate -> 3,4-dihydroxy-2-butanone 4-phosphate + Formate + H+  (cytosol)
   Genes: WP_046173415.1

63. Riboflavin synthase, EC 2.5.1.78
   4-(1-D-Ribitylamino)-5-aminouracil + 3,4-dihydroxy-2-butanone 4-phosphate -> 6,7-Dimethyl-8-(1-D-ribityl)lumazine + 2 H2O + Phosphate  (cytosol)
   Genes: WP_046173414.1 and WP_046173416.1

64. Riboflavin synthase, EC 2.5.1.9
   2 6,7-Dimethyl-8-(1-D-ribityl)lumazine -> 4-(1-D-Ribitylamino)-5-aminouracil + Riboflavin  (cytosol)
   Genes: WP_046173414.1 or (WP_046173414.1 and WP_046173416.1)

65. Riboflavin kinase, EC 2.7.1.26
   ATP + Riboflavin -> ADP + FMN + H+  (cytosol)

66. FMN adenylyltransferase, EC 2.7.7.2
   ATP + FMN + H+ -> Flavin adenine dinucleotide oxidized + Diphosphate  (cytosol)

67. FMN reductase, EC 1.5.1.42
   FMN + H+ + Nicotinamide adenine dinucleotide - reduced -> Reduced FMN + Nicotinamide adenine dinucleotide  (cytosol)
   Genes: WP_046173495.1

68. GTP cyclohydrolase I, EC 3.5.4.16
   GTP + H2O -> 2-Amino-4-hydroxy-6-(erythro-1,2,3-trihydroxypropyl)dihydropteridine triphosphate + Formate + H+  (cytosol)
   Genes: WP_046173726.1 or WP_046174770.1

69. Dihydroneopterin triphosphate pyrophosphatase, EC 3.6.1.67
   2-Amino-4-hydroxy-6-(erythro-1,2,3-trihydroxypropyl)dihydropteridine triphosphate + H2O -> Dihydroneopterin monophosphate + H+ + Diphosphate  (cytosol)
   Genes: WP_046173743.1 or WP_046175965.1

70. Dihydroneopterin monophosphate dephosphorylase, EC 3.6.1.-
   Dihydroneopterin monophosphate + H2O -> Dihydroneopterin + Phosphate  (cytosol)
   Genes: WP_046173743.1

71. GTP cyclohydrolase II (25drapp), EC 3.5.4.25
   GTP + 3 H2O -> 2,5-Diamino-6-(ribosylamino)-4-(3H)-pyrimidinone 5'-phosphate + Formate + 2 H+ + Diphosphate  (cytosol)
   Genes: WP_046173415.1

72. Diaminohydroxyphosphoribosylaminopryrimidine deaminase (25drapp), EC 3.5.4.26
   2,5-Diamino-6-(ribosylamino)-4-(3H)-pyrimidinone 5'-phosphate + H+ + H2O -> 5-Amino-6-(5'-phosphoribosylamino)uracil + Ammonium  (cytosol)

73. 5-amino-6-(5-phosphoribosylamino)uracil reductase, EC 1.1.1.193
   5-Amino-6-(5'-phosphoribosylamino)uracil + H+ + Nicotinamide adenine dinucleotide phosphate - reduced -> 5-Amino-6-(5'-phosphoribitylamino)uracil + Nicotinamide adenine dinucleotide phosphate  (cytosol)
   Genes: WP_046173417.1

74. Pyrimidine phosphatase, EC 3.1.3.-
   5-Amino-6-(5'-phosphoribitylamino)uracil + H2O -> 4-(1-D-Ribitylamino)-5-aminouracil + Phosphate  (cytosol)

75. GTP diphosphokinase, EC 2.7.6.5
   ATP + GTP -> AMP + Guanosine 3'-diphosphate 5'-triphosphate + H+  (cytosol)
   Genes: WP_046173928.1 or WP_046175371.1

76. Guanosine 3'-diphosphate 5'-triphosphate 3'-diphosphatase, EC 3.1.7.2
   Guanosine 3'-diphosphate 5'-triphosphate + H2O -> GTP + Diphosphate  (cytosol)

77. Hydroxyethylthiazole kinase, EC 2.7.1.50
   4-Methyl-5-(2-hydroxyethyl)-thiazole + ATP -> 4-Methyl-5-(2-phosphoethyl)-thiazole + ADP + H+  (cytosol)
   Genes: WP_046175232.1

78. Hydroxymethylpyrimidine kinase (ATP), EC 2.7.1.49
   4-Amino-5-hydroxymethyl-2-methylpyrimidine + ATP -> 4-Amino-2-methyl-5-phosphomethylpyrimidine + ADP + H+  (cytosol)
   Genes: WP_046175231.1 or WP_082087871.1

79. Phosphomethylpyrimidine kinase, EC 2.7.4.7
   4-Amino-2-methyl-5-phosphomethylpyrimidine + ATP -> 2-Methyl-4-amino-5-hydroxymethylpyrimidine diphosphate + ADP  (cytosol)
   Genes: WP_046175231.1 or WP_082087871.1

80. 2-Methyl-4-amino-5-hydroxymethylpyrimidine diphosphatase
   2-Methyl-4-amino-5-hydroxymethylpyrimidine diphosphate + H2O -> 4-Amino-2-methyl-5-phosphomethylpyrimidine + H+ + Phosphate  (cytosol)
   Genes: WP_046175611.1 or WP_046175974.1

81. Isochorismate synthase, EC 5.4.4.2
   Chorismate <-> Isochorismate  (cytosol)
   Genes: WP_082087973.1

82. Isochorismatase, EC 3.3.2.1
   H2O + Isochorismate -> 2,3-Dihydro-2,3-dihydroxybenzoate + Pyruvate  (cytosol)

83. 2,3-dihydro-2,3-dihydroxybenzoate dehydrogenase, EC 1.3.1.28
   2,3-Dihydro-2,3-dihydroxybenzoate + Nicotinamide adenine dinucleotide <-> 2,3-Dihydroxybenzoate + H+ + Nicotinamide adenine dinucleotide - reduced  (cytosol)
   Genes: WP_046173775.1

84. 2,3-dihydroxybenzoate adenylate synthase, EC 2.7.7.58
   2,3-Dihydroxybenzoate + ATP -> (2,3-Dihydroxybenzoyl)adenylate + Diphosphate  (cytosol)

85. Enterochelin synthase
   3 (2,3-Dihydroxybenzoyl)adenylate + 3 L-seryl-AMP -> 6 AMP + Enterochelin + 9 H+  (cytosol)

86. 3-methyl-2-oxobutanoate hydroxymethyltransferase, EC 2.1.2.11
   3-Methyl-2-oxobutanoate + H2O + 5,10-Methylenetetrahydrofolate -> 2-Dehydropantoate + 5,6,7,8-Tetrahydrofolate  (cytosol)
   Genes: WP_046173698.1

87. 2-dehydropantoate 2-reductase, EC 1.1.1.169
   2-Dehydropantoate + H+ + Nicotinamide adenine dinucleotide phosphate - reduced -> Nicotinamide adenine dinucleotide phosphate + (R)-Pantoate  (cytosol)
   Genes: WP_046175140.1

88. NAD diphosphatase, EC 3.6.1.9
   H2O + Nicotinamide adenine dinucleotide -> AMP + 2 H+ + NMN  (cytosol)
   Genes: WP_046175756.1

89. Nicotinamide-nucleotide adenylyltransferase, EC 2.7.7.18
   ATP + H+ + NMN -> Nicotinamide adenine dinucleotide + Diphosphate  (cytosol)
   Genes: WP_046173893.1

90. NAD kinase, EC 2.7.1.23
   ATP + Nicotinamide adenine dinucleotide -> ADP + H+ + Nicotinamide adenine dinucleotide phosphate  (cytosol)
   Genes: WP_046175370.1

91. NAD synthase (nh3), EC 6.3.1.5
   ATP + Deamino-NAD+ + Ammonium -> AMP + H+ + Nicotinamide adenine dinucleotide + Diphosphate  (cytosol)
   Genes: WP_046175732.1

92. Nicotinamidase, EC 3.5.1.19
   H2O + Nicotinamide -> Nicotinate + Ammonium  (cytosol)
   Genes: WP_046175843.1 or WP_046176589.1

93. Octanoate non-lipoylated apo domain ligase
   ATP + H+ + Octanoate (n-C8:0) -> AMP + Octanoate (protein bound) + Diphosphate  (cytosol)
   Genes: WP_046174760.1

94. Phosphopantothenoylcysteine decarboxylase, EC 4.1.1.36
   N-((R)-4-Phosphopantothenoyl)-L-cysteine + H+ -> CO2 + Pantetheine 4'-phosphate  (cytosol)
   Genes: WP_046175104.1

95. Pantetheine-phosphate adenylyltransferase, EC 2.7.7.3
   ATP + H+ + Pantetheine 4'-phosphate -> Dephospho-CoA + Diphosphate  (cytosol)
   Genes: WP_046175146.1

96. Dephospho-CoA kinase, EC 2.7.1.24
   ATP + Dephospho-CoA -> ADP + Coenzyme A + H+  (cytosol)
   Genes: WP_046174036.1

97. Ribosylnicotinamide kinase, EC 2.7.1.22
   ATP + N Ribosylnicotinamide C11H15N2O5 -> ADP + H+ + NMN  (cytosol)
   Genes: WP_082087967.1

98. (L-seryl)adenylate synthase
   ATP + H+ + L-Serine <-> Diphosphate + L-seryl-AMP  (cytosol)
   Genes: WP_082087908.1

99. O-succinylbenzoate-CoA synthase, EC 4.2.1.113
   2-Succinyl-6-hydroxy-2,4-cyclohexadiene-1-carboxylate -> H2O + O-Succinylbenzoate  (cytosol)
   Genes: WP_046176633.1

100. O-succinylbenzoate-CoA ligase, EC 6.2.1.26
   ATP + Coenzyme A + O-Succinylbenzoate -> AMP + Diphosphate + O-Succinylbenzoyl-CoA  (cytosol)
   Genes: WP_046176632.1

101. Naphthoate synthase, EC 4.1.3.36
   O-Succinylbenzoyl-CoA -> Coenzyme A + 1,4-Dihydroxy-2-naphthoate  (cytosol)
   Genes: WP_046176631.1

102. Tyrosine lyase, EC 4.1.99.19
   S-Adenosyl-L-methionine + Nicotinamide adenine dinucleotide phosphate - reduced + L-Tyrosine -> P-Cresol + 5'-Deoxyadenosine + Dehydroglycine + H+ + L-Methionine + Nicotinamide adenine dinucleotide phosphate  (cytosol)
   Genes: WP_046175827.1

Genes: WP_046175611.1, WP_046175974.1, WP_046174831.1, WP_046175790.1, WP_046173905.1, WP_046174725.1, WP_046174724.1, WP_082087887.1, WP_046176445.1, WP_046174279.1, WP_046174732.1, WP_046173417.1, WP_046173696.1, WP_046174149.1, WP_046173875.1, WP_046176646.1, WP_046173302.1, WP_046173880.1, WP_046175215.1, WP_046173415.1, WP_046173775.1, WP_046173661.1, WP_046174282.1, WP_046173980.1, WP_046173796.1, WP_046173732.1, WP_046173854.1, WP_046173743.1, WP_046175965.1, WP_046174036.1, WP_046175140.1, WP_046175024.1, WP_046173795.1, WP_046173495.1, WP_046173984.1, WP_046176709.1, WP_046173989.1, WP_046176529.1, WP_046175389.1, WP_046173726.1, WP_046174770.1, WP_046173928.1, WP_046175371.1, WP_046175232.1, WP_046173987.1, WP_046175231.1, WP_082087871.1, WP_046175622.1, WP_046173913.1, WP_046175635.1, WP_046176679.1, WP_082087973.1, WP_046173731.1, WP_046175627.1, WP_046173846.1, WP_046176528.1, WP_046176527.1, WP_046173698.1, WP_046175756.1, WP_046175370.1, WP_046175732.1, WP_046173893.1, WP_046175843.1, WP_046176589.1, WP_046173946.1, WP_046176631.1, WP_046174760.1, WP_046173697.1, WP_046173323.1, WP_046176087.1, WP_046173985.1, WP_046175104.1, WP_046174217.1, WP_046174597.1, WP_046175146.1, WP_082087778.1, WP_046173945.1, WP_046173414.1, WP_046173416.1, WP_082087967.1, WP_082087908.1, WP_046173332.1, WP_046173359.1, WP_046176632.1, WP_046176633.1, WP_046175826.1, WP_046175828.1, WP_052712240.1, WP_046175870.1, WP_046175230.1, WP_046175827.1, WP_046173986.1, WP_046175408.1